TRHR
Organism: Canis lupus familiaris

Ligands in cell-cell communication lists:
TRH: listed by ConnectomeDB2025; inferred from the human pair; PMID 15117874, 2175902, 9794253